# Amino acid metabolism > amino acid racemization > PLP-independent amino acid racemase

Organism: Solanum tuberosum
Source: MapMan bin assignment (PLAZA 5.0)

Genes assigned to this bin (2):
- LOC102606119 (uncharacterized isomerase BH0283-like)
- PGSC0003DMG400047054

Identifier: 4.3.2
Parent bin: Amino acid metabolism > amino acid racemization
